Thiamine metabolism - Moraxella catarrhalis 25239
KEGG pathway mcat00730
Organism: Moraxella catarrhalis 25239 (Prokaryotes > Bacteria > other Gammaproteobacteria > Moraxella)
Genes are placed on KEGG's reference pathway by orthology. The organism may not use every step.
Class: Metabolism > Metabolism of cofactors and vitamins

## Thiamine biosynthesis, prokaryotes, AIR (+ DXP/tyrosine) => TMP/TPP (module M00127, partly present)
Step 1: Sulfur-carrier protein => Adenylyl-[sulfur-carrier protein]. Reaction R07459. No gene is listed for this step.
Step 2: Adenylyl-[sulfur-carrier protein] => Thiocarboxy-[sulfur-carrier protein]. [Enzyme]-S-sulfanylcysteine + Adenylyl-[sulfur-carrier protein] + Reduced acceptor <=> AMP + Thiocarboxy-[sulfur-carrier protein] + [Enzyme]-cysteine + Acceptor (R07461, EC 2.8.1.4). Catalysed by tRNA uracil 4-sulfurtransferase: thiI (MC25239_00718).
Step 3: New starting compound: L-Tyrosine => Iminoglycine. Reaction R10246. No gene is listed for this step.
Step 4: 1-Deoxy-D-xylulose 5-phosphate + Iminoglycine + Thiocarboxy-[sulfur-carrier protein] => 2-[(2R,5Z)-2-Carboxy-4-methylthiazol-5(2H)-ylidene]ethyl phosphate. 1-Deoxy-D-xylulose 5-phosphate + Iminoglycine + Thiocarboxy-[sulfur-carrier protein] <=> 2-[(2R,5Z)-2-Carboxy-4-methylthiazol-5(2H)-ylidene]ethyl phosphate + Sulfur-carrier protein + 2 H2O (R10247, EC 2.8.1.10). Catalysed by thiazole synthase: thiG (MC25239_01358).
Step 5: 2-[(2R,5Z)-2-Carboxy-4-methylthiazol-5(2H)-ylidene]ethyl phosphate => 2-(2-Carboxy-4-methylthiazol-5-yl)ethyl phosphate. Reaction R09977. No gene is listed for this step.
Step 6: New starting compound: Aminoimidazole ribotide => 4-Amino-2-methyl-5-(phosphooxymethyl)pyrimidine. Aminoimidazole ribotide + S-Adenosyl-L-methionine <=> 4-Amino-2-methyl-5-(phosphooxymethyl)pyrimidine + 5'-Deoxyadenosine + L-Methionine + Formate + CO (R03472, EC 4.1.99.17). Catalysed by phosphomethylpyrimidine synthase: thiC (MC25239_00055).
Step 7: 4-Amino-2-methyl-5-(phosphooxymethyl)pyrimidine => 4-Amino-5-hydroxymethyl-2-methylpyrimidine diphosphate. ATP + 4-Amino-2-methyl-5-(phosphooxymethyl)pyrimidine <=> ADP + 4-Amino-5-hydroxymethyl-2-methylpyrimidine diphosphate (R04509, EC 2.7.4.7). Catalysed by hydroxymethylpyrimidine/phosphomethylpyrimidine kinase: thiD (MC25239_01539).
Step 8: 4-Amino-5-hydroxymethyl-2-methylpyrimidine diphosphate + 2-(2-Carboxy-4-methylthiazol-5-yl)ethyl phosphate => Thiamin monophosphate. 4-Amino-5-hydroxymethyl-2-methylpyrimidine diphosphate + 2-(2-Carboxy-4-methylthiazol-5-yl)ethyl phosphate <=> Thiamin monophosphate + Diphosphate + CO2 (R10712, EC 2.5.1.3). Catalysed by thiamine-phosphate pyrophosphorylase: thiE (MC25239_00979).
Step 9: Thiamin monophosphate => Thiamin diphosphate. ATP + Thiamin monophosphate <=> ADP + Thiamin diphosphate (R00617, EC 2.7.4.16). Catalysed by thiamine-monophosphate kinase: thiL (MC25239_01705).

## Thiamine salvage pathway, HMP/HET => TMP (module M00899, partly present)
Step 1: 5-(2-Hydroxyethyl)-4-methylthiazole => 4-Methyl-5-(2-phosphooxyethyl)thiazole. Reaction R04448. No gene is listed for this step.
Step 2: New starting compound: 4-Amino-5-hydroxymethyl-2-methylpyrimidine => 4-Amino-2-methyl-5-(phosphooxymethyl)pyrimidine. ATP + 4-Amino-5-hydroxymethyl-2-methylpyrimidine <=> ADP + 4-Amino-2-methyl-5-(phosphooxymethyl)pyrimidine (R03471, EC 2.7.1.49). Catalysed by hydroxymethylpyrimidine/phosphomethylpyrimidine kinase: thiD.
Step 3: 4-Amino-2-methyl-5-(phosphooxymethyl)pyrimidine => 4-Amino-5-hydroxymethyl-2-methylpyrimidine diphosphate. Reaction R04509 (thiD), as in step 7 of module M00127.
Step 4: 4-Amino-5-hydroxymethyl-2-methylpyrimidine diphosphate + 4-Methyl-5-(2-phosphooxyethyl)thiazole => Thiamin monophosphate. 4-Amino-5-hydroxymethyl-2-methylpyrimidine diphosphate + 4-Methyl-5-(2-phosphooxyethyl)thiazole <=> Diphosphate + Thiamin monophosphate (R03223, EC 2.5.1.3). Catalysed by thiamine-phosphate pyrophosphorylase: thiE.

## Further reactions
* Thiamin monophosphate => Thiamine. Thiamin monophosphate + H2O <=> Thiamine + Orthophosphate (R02135, EC 3.1.3.100). Catalysed by ribosome biogenesis GTPase / thiamine phosphate phosphatase: rsgA (MC25239_01227).
* Thiamin diphosphate => Thiamin monophosphate. Thiamin diphosphate + H2O <=> Thiamin monophosphate + Orthophosphate (R00615, EC 3.6.1.-). Catalysed by ribosome biogenesis GTPase / thiamine phosphate phosphatase: rsgA.
* Thiamin diphosphate => Thiamin triphosphate. Thiamin diphosphate + ADP <=> Thiamin triphosphate + AMP (R11319, EC 2.7.4.3). Catalysed by adenylate kinase: adk (MC25239_01198).
* D-Glyceraldehyde 3-phosphate + Pyruvate => 1-Deoxy-D-xylulose 5-phosphate. Pyruvate + D-Glyceraldehyde 3-phosphate <=> 1-Deoxy-D-xylulose 5-phosphate + CO2 (R05636, EC 2.2.1.7). Catalysed by 1-deoxy-D-xylulose-5-phosphate synthase: dxs (MC25239_01367).
* [Enzyme]-cysteine + L-Cysteine => [Enzyme]-S-sulfanylcysteine. [Enzyme]-cysteine + L-Cysteine <=> [Enzyme]-S-sulfanylcysteine + L-Alanine (R07460, EC 2.8.1.7). Catalysed by cysteine desulfurase: iscS (MC25239_00605).
